Dimethylallyl diphosphate biosynthesis in Xanthomonas graminis pv. arrhenatheri LMG 727

Class: Isoprenoid biosynthesis. Proteins placed by automatic annotation (unreviewed entries).

Sub-pathway: dimethylallyl diphosphate from (2E)-4-hydroxy-3-methylbutenyl diphosphate
Step 1 of 1: 4-hydroxy-3-methylbut-2-enyl diphosphate reductase (EC 1.17.7.4). Genes: ispH (XTALMG727_0142, A0A0K2ZCG3)
  isopentenyl diphosphate + 2 oxidized [2Fe-2S]-[ferredoxin] + H2O = (2E)-4-hydroxy-3-methylbut-2-enyl diphosphate + 2 reduced [2Fe-2S]-[ferredoxin] + 2 H(+) [RHEA:24488]
  dimethylallyl diphosphate + 2 oxidized [2Fe-2S]-[ferredoxin] + H2O = (2E)-4-hydroxy-3-methylbut-2-enyl diphosphate + 2 reduced [2Fe-2S]-[ferredoxin] + 2 H(+) [RHEA:24825]
